Propanoate degradation in Photorhabdus australis subsp. thailandensis

Class: Organic acid metabolism. Proteins placed by automatic annotation (unreviewed entries).

Member: aconitate hydratase (EC 4.2.1.3); 2-methylcitrate dehydratase (EC 4.2.1.79). Genes: prpD_1 (Ppb6_01508, A0A1C0U5W3)
  citrate = D-threo-isocitrate [RHEA:10336]
  (2S,3S)-2-methylcitrate = 2-methyl-cis-aconitate + H2O [RHEA:17725]
Member: aconitate hydratase (EC 4.2.1.3); 2-methylisocitrate dehydratase (EC 4.2.1.99). Genes: acnB (Ppb6_01602, A0A1C0U5M7)
  citrate = D-threo-isocitrate [RHEA:10336]
  (2S,3R)-3-hydroxybutane-1,2,3-tricarboxylate = 2-methyl-cis-aconitate + H2O [RHEA:17941]
Member: methylisocitrate lyase (EC 4.1.3.30). Genes: prpB (Ppb6_01510, A0A1C0U5S4)
  (2S,3R)-3-hydroxybutane-1,2,3-tricarboxylate = pyruvate + succinate [RHEA:16809]
